EMBL GEMs Mycobacterium elephantis Lipa: Nucleotide Metabolism
Organism: Mycobacterium elephantis Lipa
3 reactions and 3 genes.
The model file names no subsystems; reactions are grouped by the subsystem or pathway that their identifiers have in BiGG, VMH, KEGG or MetaCyc, so a group may be only a fragment of its pathway.

- AMP + Inorganic triphosphate <-> ADP + Diphosphate in the cytosol. Adenylate kinase (Inorganic triphosphate) (EC 2.7.4.3), encoded by WP_046754523.1.
- ATP + Ammonium + UTP -> ADP + CTP + 2 H+ + Phosphate in the cytosol. CTP synthase  NH3 (EC 6.3.4.2), encoded by pyrG.
- H+ + H2O + 5-Methylcytosine <-> Ammonium + Thymine in the cytosol. 5-Methylcytosine aminohydrolase (EC 3.5.4.1), encoded by WP_046750721.1.

Genes: WP_046754523.1, pyrG, WP_046750721.1